# Protein modification > glycosylation > C-linked glycosylation > C-glucosyltransferase (CGT)

Organism: Triticum dicoccoides
Source: MapMan bin assignment (PLAZA 5.0)

Genes assigned to this bin (9):
LOC119327435, LOC119348704, LOC119348705, TRIDC7BG018090, TRIDC7BG015170, TRIDC7BG006790, TRIDC7BG018070, TRIDC1AG044860, TRIDC7AG024640

Identifier: 18.1.3.1
Parent bin: Protein modification > glycosylation > C-linked glycosylation
